# A6I3C9
Organism: Rattus norvegicus (translated from human by orthology)
Modification: dephosphorylation

Substrates and sites (the sources may list a subunit or partner of the modifying enzyme):
1. Cdk1: Thr14 [DEPOD, SIGNOR; PMID 1825803, 1828290, 1913817, 8617791, 10454565]; Tyr15 [DEPOD, SIGNOR; PMID 1825803, 1828290, 1913817, 8617791, 10454565]